Organism: Boechera stricta
Source: PlantRegMap
Method: promoter scan with the factor's binding motif, no further support

Genes with the motif in their promoter (199):
Bostr.0124s0008, Bostr.0124s0180, Bostr.0556s0081, Bostr.0556s0147, Bostr.0556s0299, Bostr.0556s0300, Bostr.0556s0357, Bostr.0556s0607, Bostr.0568s0108, Bostr.0568s0279, Bostr.0568s0314, Bostr.0568s0343, Bostr.0568s0386, Bostr.0568s0387, Bostr.0568s0429, Bostr.0568s0431, Bostr.0568s0478, Bostr.0568s0491, Bostr.0597s0132, Bostr.0597s0141, Bostr.0697s0037, Bostr.0697s0063, Bostr.0697s0131, Bostr.10199s0123, Bostr.11568s0048,
Bostr.11585s0001, Bostr.11793s0041, Bostr.11793s0090, Bostr.12302s0066, Bostr.12659s0078, Bostr.12659s0079, Bostr.12659s0212, Bostr.12659s0349, Bostr.12659s0385, Bostr.12659s0418, Bostr.12659s0419, Bostr.12722s0025, Bostr.13129s0026, Bostr.13129s0040, Bostr.13129s0175, Bostr.13129s0181, Bostr.13129s0253, Bostr.13129s0474, Bostr.13129s0507, Bostr.13158s0052, Bostr.13158s0168, Bostr.13158s0336, Bostr.13671s0137, Bostr.14419s0016, Bostr.14419s0041,
Bostr.1460s0103, Bostr.15654s0059, Bostr.15654s0060, Bostr.15697s0053, Bostr.15697s0188, Bostr.15774s0141, Bostr.15774s0161, Bostr.18351s0132, Bostr.18351s0391, Bostr.18351s0392, Bostr.19424s0107, Bostr.19424s0186, Bostr.19424s0187, Bostr.19424s0353, Bostr.19424s0397, Bostr.19424s0856, Bostr.19424s1150, Bostr.19427s0025, Bostr.20129s0100, Bostr.20129s0269, Bostr.20129s0276, Bostr.20129s0286, Bostr.20129s0409, Bostr.20129s0411, Bostr.20129s0452,
Bostr.20903s0181, Bostr.2128s0046, Bostr.2128s0075, Bostr.2128s0109, Bostr.2128s0123, Bostr.22252s0105, Bostr.22252s0118, Bostr.22252s0231, Bostr.22252s0281, Bostr.22252s0323, Bostr.22252s0324, Bostr.22252s0362, Bostr.23794s0105, Bostr.23794s0106, Bostr.23794s0217, Bostr.23794s0238, Bostr.23794s0606, Bostr.23794s0671, Bostr.23794s0690, Bostr.23794s0718, Bostr.2392s0054, Bostr.24513s0058, Bostr.25219s0435, Bostr.25463s0166, Bostr.25463s0204,
Bostr.25463s0205, Bostr.25463s0344, Bostr.2570s0167, Bostr.2570s0220, Bostr.2570s0225, Bostr.25993s0053, Bostr.25993s0098, Bostr.25993s0135, Bostr.25993s0502, Bostr.25993s0605, Bostr.2618s0039, Bostr.26527s0147, Bostr.26527s0424, Bostr.26675s0002, Bostr.26675s0084, Bostr.26675s0117, Bostr.26675s0241, Bostr.26675s0242, Bostr.26675s0249, Bostr.26675s0388, Bostr.26675s0397, Bostr.26833s0237, Bostr.26833s0238, Bostr.26833s0368, Bostr.26833s0461,
Bostr.26833s0570, Bostr.26833s0757, Bostr.26833s0818, Bostr.26959s0019, Bostr.26959s0081, Bostr.26959s0104, Bostr.27895s0064, Bostr.27895s0065, Bostr.27895s0098, Bostr.27895s0158, Bostr.27895s0171, Bostr.27991s0021, Bostr.27991s0058, Bostr.27991s0222, Bostr.28625s0095, Bostr.28625s0222, Bostr.28625s0238, Bostr.28625s0242, Bostr.2902s0227, Bostr.29044s0045, Bostr.29246s0011, Bostr.29246s0020, Bostr.29246s0043, Bostr.29514s0009, Bostr.29827s0061,
Bostr.29827s0113, Bostr.29827s0114, Bostr.29827s0286, Bostr.2983s0081, Bostr.30275s0168, Bostr.3148s0260, Bostr.3148s0274, Bostr.3148s0277, Bostr.3288s0062, Bostr.3288s0133, Bostr.3640s0101, Bostr.4824s0017, Bostr.5022s0065, Bostr.6128s0005, Bostr.6251s0050, Bostr.6251s0158, Bostr.6758s0051, Bostr.6758s0072, Bostr.6864s0008, Bostr.6864s0044, Bostr.6864s0160, Bostr.6864s0172, Bostr.6864s0264, Bostr.7128s0019, Bostr.7128s0291,
Bostr.7128s0292, Bostr.7128s0313, Bostr.7128s0444, Bostr.7128s0446, Bostr.7128s0487, Bostr.7128s0589, Bostr.7128s0632, Bostr.7200s0023, Bostr.7200s0040, Bostr.7305s0050, Bostr.7867s0148, Bostr.7867s0216, Bostr.7867s0324, Bostr.7867s0726, Bostr.7867s0856, Bostr.7867s0934, Bostr.7867s0944, Bostr.7867s1037, Bostr.7867s1536, Bostr.7867s1624, Bostr.7903s0004, Bostr.8111s0006, Bostr.8819s0187, Bostr.9345s0060

Regulon: Bostr.20129s0227 targets
